Pathway: Phenylalanine metabolism - Sulfitobacter rhodophyticola
KEGG pathway srhd00360
Organism: Sulfitobacter rhodophyticola (Prokaryotes > Bacteria > Alphaproteobacteria > Sulfitobacter)
Derived from the reference map by orthology, which does not show that the pathway is active here.
Only part of this genome's gene assignments is listed here.
Class: Metabolism > Amino acid metabolism

## Reactions
- Phenylacetyl-CoA => 2-(1,2-Epoxy-1,2-dihydrophenyl)acetyl-CoA. Phenylacetyl-CoA + Oxygen + NADPH + H+ <=> 2-(1,2-Epoxy-1,2-dihydrophenyl)acetyl-CoA + H2O + NADP+ (R09838, EC 1.14.13.149). Catalysed by ring-1,2-phenylacetyl-CoA epoxidase subunit PaaA: paaA (AB4X18_14565).
